# Nutrient uptake > nitrogen assimilation > nitrate uptake system > nitrate transceptor (NRT1.1)

Organism: Tarenaya hassleriana
Source: MapMan bin assignment (PLAZA 5.0)

Genes assigned to this bin (2):
- THA.LOC104809463
- THA.LOC104823547

Identifier: 25.1.2.1
Parent bin: Nutrient uptake > nitrogen assimilation > nitrate uptake system
